Organism: Pseudonocardia endophytica. Proteins placed by automatic annotation (unreviewed entries).

Sub-pathway: FMN from riboflavin (ATP route)
Step 1 of 1: riboflavin kinase (EC 2.7.1.26); FAD synthase (EC 2.7.7.2). Genes: EV378_1153 (A0A4R1HT24)
  riboflavin + ATP = FMN + ADP + H(+) [RHEA:14357]
  FMN + ATP + H(+) = FAD + diphosphate [RHEA:17237]

Pathway: FMN biosynthesis (cofactor biosynthesis) in Pseudonocardia endophytica.
